Tyrosine, Tryptophan, and Phenylalanine Metabolism in Rhodobacter aestuarii DSM 19945
Subsystem of EMBL GEMs Rhodobacter aestuarii DSM 19945, a genome-scale metabolic model of Rhodobacter aestuarii DSM 19945. It holds 22 reactions and 28 genes.
The model file names no subsystems; reactions are grouped by the subsystem or pathway that their identifiers have in BiGG, VMH, KEGG or MetaCyc, so a group may be only a fragment of its pathway.

reaction | equation | compartment | EC | gene rule | PMID
3-deoxy-D-arabino-heptulosonate 7-phosphate synthetase | D-Erythrose 4-phosphate + H2O + Phosphoenolpyruvate → 2-Dehydro-3-deoxy-D-arabino-heptonate 7-phosphate + Phosphate | cytosol | 2.5.1.54 | WP_076483517.1 | -
3-dehydroquinate synthase | 2-Dehydro-3-deoxy-D-arabino-heptonate 7-phosphate → 3-Dehydroquinate + Phosphate | cytosol | 4.2.3.4 | WP_076483448.1 | -
3-dehydroquinate dehydratase, irreversible | 3-Dehydroquinate → 3-Dehydroshikimate + H2O | cytosol | 4.2.1.10 | WP_076485822.1 | -
Shikimate dehydrogenase | 3-Dehydroshikimate + H+ + NADPH ⇌ NADP+ + Shikimate | cytosol | 1.1.1.282 | WP_076484316.1 or WP_076485823.1 | -
Shikimate kinase | ATP + Shikimate → ADP + H+ + Shikimate 5-phosphate | cytosol | 2.7.1.71 | WP_076483600.1 | -
3-phosphoshikimate 1-carboxyvinyltransferase | Phosphoenolpyruvate + Shikimate 5-phosphate ⇌ 5-O-(1-Carboxyvinyl)-3-phosphoshikimate + Phosphate | cytosol | 2.5.1.19 | WP_076485713.1 | -
Chorismate synthase | 5-O-(1-Carboxyvinyl)-3-phosphoshikimate → Chorismate + Phosphate | cytosol | 4.2.3.5 | WP_076484245.1 | -
Anthranilate synthase | Chorismate + L-Glutamine → Anthranilate + L-Glutamate + H+ + Pyruvate | cytosol | 4.1.3.27 | WP_076485346.1 and WP_076485348.1 | -
Anthranilate phosphoribosyltransferase | Anthranilate + 5-Phospho-alpha-D-ribose 1-diphosphate → Diphosphate + N-(5-Phospho-D-ribosyl)anthranilate | cytosol | 2.4.2.18 | WP_076485345.1 or WP_076485994.1 | -
Phosphoribosylanthranilate isomerase (irreversible) | N-(5-Phospho-D-ribosyl)anthranilate → 1-(2-Carboxyphenylamino)-1-deoxy-D-ribulose 5-phosphate | cytosol | 5.3.1.24 | WP_076485706.1 | -
Indole-3-glycerol-phosphate synthase | 1-(2-Carboxyphenylamino)-1-deoxy-D-ribulose 5-phosphate + H+ → C'-(3-Indolyl)-glycerol 3-phosphate + CO2 + H2O | cytosol | 4.1.1.48 | WP_076485344.1 | -
Tryptophan synthase (indoleglycerol phosphate) | C'-(3-Indolyl)-glycerol 3-phosphate + L-Serine → Glyceraldehyde 3-phosphate + H2O + L-Tryptophan | cytosol | 4.2.1.20 | WP_076483709.1 and WP_076485705.1 | -
Tryptophanase (L-tryptophan) | H2O + L-Tryptophan ⇌ Indole + Ammonium + Pyruvate | cytosol | 4.1.99.1 | WP_076483203.1 | -
Tryptophan synthase (indole) | Indole + L-Serine → H2O + L-Tryptophan | cytosol | 4.2.1.20 | WP_076484543.1 or WP_076485705.1 | -
Tryptophan synthase (indoleglycerol phosphate) | C'-(3-Indolyl)-glycerol 3-phosphate → Glyceraldehyde 3-phosphate + Indole | cytosol | 4.2.1.20 | WP_076483709.1 | -
Phenylalanine transaminase | 2-Oxoglutarate + L-Phenylalanine ⇌ L-Glutamate + Phenylpyruvate | cytosol | 2.6.1.9 | WP_076484228.1 or WP_076484516.1 or WP_076484736.1 or WP_076484992.1 or WP_076485139.1 or WP_076485350.1 or WP_076486156.1 | -
Tyrosine transaminase | 2-Oxoglutarate + L-Tyrosine ⇌ 3-(4-Hydroxyphenyl)pyruvate + L-Glutamate | cytosol | 2.6.1.1, 2.6.1.5, 2.6.1.57 | WP_076484228.1 or WP_076484516.1 or WP_076485139.1 or WP_076485350.1 | -
Indolepyruvate ferredoxin oxidoreductase (phenylpyvurate) | CoA + Phenylpyruvate + Ferredoxin (oxidized form 4:2) ⇌ CO2 + H+ + Phenylacetyl-CoA + Ferredoxin (reduced form 4:2) | cytosol | - | - | -
Indolepyruvate ferredoxin oxidoreductase | CoA + Indolepyruvate + Ferredoxin (oxidized form 4:2) ⇌ CO2 + H+ + Ferredoxin (reduced form 4:2) + S-2-(indol-3-yl)acetyl-CoA | cytosol | - | - | -
Chorismate mutase | Chorismate → Prephenate | cytosol | 5.4.99.5 | WP_076486185.1 | -
Prephenate dehydrogenase | NAD+ + Prephenate → 3-(4-Hydroxyphenyl)pyruvate + CO2 + NADH | cytosol | 1.3.1.12 | WP_076484229.1 or WP_076485713.1 or WP_076486185.1 | -
Prephenate dehydratase | H+ + Prephenate → CO2 + H2O + Phenylpyruvate | cytosol | 4.2.1.91 | WP_083951998.1 | -

Genes: WP_076485345.1, WP_076485994.1, WP_076485346.1, WP_076485348.1, WP_076486185.1, WP_076484245.1, WP_076483517.1, WP_076483448.1, WP_076485822.1, WP_076485344.1, WP_076484228.1, WP_076484516.1, WP_076484736.1, WP_076484992.1, WP_076485139.1, WP_076485350.1, WP_076486156.1, WP_076484229.1, WP_076485713.1, WP_083951998.1, WP_076485706.1, WP_076484316.1, WP_076485823.1, WP_076483600.1, WP_076483203.1, WP_076483709.1, WP_076485705.1, WP_076484543.1